Pathway: Taurine and hypotaurine metabolism - Sphingomonas aerolata
KEGG pathway saer00430
Organism: Sphingomonas aerolata (Prokaryotes > Bacteria > Alphaproteobacteria > Sphingomonas)
Projected from a reference pathway through KEGG orthologs, so not all of it need apply to this organism.
Class: Metabolism > Metabolism of other amino acids

[Reactions]
Acetyl phosphate <=> Acetate. ATP + Acetate <=> ADP + Acetyl phosphate (R00315, EC 2.7.2.1). Catalysed by acetate kinase: NEF64_07230.
L-Glutamate => 2-Oxoglutarate. L-Glutamate + NAD+ + H2O <=> 2-Oxoglutarate + Ammonia + NADH + H+ (R00243, EC 1.4.1.2). Catalysed by glutamate dehydrogenase: NEF64_17405.
Taurine => 5-L-Glutamyl-taurine. (5-L-Glutamyl)-peptide + Taurine <=> Peptide + 5-L-Glutamyl-taurine (R01687, EC 2.3.2.2). Catalysed by gamma-glutamyltranspeptidase / glutathione hydrolase: ggt (NEF64_16125), NEF64_16765.
L-Alanine <=> Pyruvate. L-Alanine + NAD+ + H2O <=> Pyruvate + Ammonia + NADH + H+ (R00396, EC 1.4.1.1). Catalysed by alanine dehydrogenase: ald (NEF64_13765).
